Organism: Paragonimus westermani. Proteins placed by automatic annotation (unreviewed entries).

Sub-pathway: CTP from cytidine
Step 1 of 3: uridine/cytidine kinase (EC 2.7.1.48). Genes: DEA37_0000541 (A0A5J4NP27)
  uridine + ATP = UMP + ADP + H(+) [RHEA:16825]
  cytidine + ATP = CMP + ADP + H(+) [RHEA:24674]
Step 1 of 3: uridine/cytidine kinase (EC 2.7.1.48). Genes: DEA37_0013572 (A0A5J4NF19)
  cytidine + ATP = CMP + ADP + H(+) [RHEA:24674]
  uridine + ATP = UMP + ADP + H(+) [RHEA:16825]

Pathway: CTP biosynthesis via salvage pathway (pyrimidine metabolism) in Paragonimus westermani.
